Fructose and mannose metabolism - Rhodococcus ruber
KEGG pathway rrz00051
Organism: Rhodococcus ruber (Prokaryotes > Bacteria > Actinomycetota > Rhodococcus)
Genes are placed on KEGG's reference pathway by orthology. The organism may not use every step.
Class: Metabolism > Carbohydrate metabolism

GDP-Man biosynthesis, Fru-6P => GDP-Man (module M01000, complete in this genome):
(1) D-Fructose 6-phosphate <=> D-Mannose 6-phosphate. D-Mannose 6-phosphate <=> D-Fructose 6-phosphate (R00772, EC 5.3.1.8). Catalysed by mannose-6-phosphate isomerase: manA (CS378_06755), manA (CS378_10380).
(2) D-Mannose 6-phosphate <=> D-Mannose 1-phosphate (R01818, EC 5.4.2.8). Catalysed by phosphomannomutase: CS378_06765, CS378_07095.
(3) D-Mannose 1-phosphate => GDP-mannose. GTP + D-Mannose 1-phosphate <=> Diphosphate + GDP-mannose (R00885, EC 2.7.7.13). Catalysed by mannose-1-phosphate guanylyltransferase: CS378_06805, CS378_10385.

Further reactions:
- D-Fructose => D-Fructose 6-phosphate. ATP + D-Fructose <=> ADP + D-Fructose 6-phosphate (R00760, EC 2.7.1.4). Catalysed by fructokinase: CS378_23090.
- D-Fructose 6-phosphate => D-Fructose 1,6-bisphosphate. ATP + D-Fructose 6-phosphate <=> ADP + D-Fructose 1,6-bisphosphate (R00756, EC 2.7.1.11). Catalysed by 6-phosphofructokinase 2: CS378_02905; ATP-dependent phosphofructokinase / diphosphate-dependent phosphofructokinase: CS378_05990.
- D-Fructose 1,6-bisphosphate => D-Fructose 6-phosphate. D-Fructose 1,6-bisphosphate + H2O <=> D-Fructose 6-phosphate + Orthophosphate (R00762, EC 3.1.3.11). Catalysed by fructose-1,6-bisphosphatase II: glpX (CS378_22825).
- D-Fructose 6-phosphate <=> D-Fructose 1,6-bisphosphate. Diphosphate + D-Fructose 6-phosphate <=> Orthophosphate + D-Fructose 1,6-bisphosphate (R00764, EC 2.7.1.90). Catalysed by ATP-dependent phosphofructokinase / diphosphate-dependent phosphofructokinase: CS378_05990.
- D-Fructose 1,6-bisphosphate <=> D-Glyceraldehyde 3-phosphate. D-Fructose 1,6-bisphosphate <=> Glycerone phosphate + D-Glyceraldehyde 3-phosphate (R01068, EC 4.1.2.13). Catalysed by fructose-bisphosphate aldolase, class II: CS378_09990.
- D-Glyceraldehyde 3-phosphate <=> Glycerone phosphate (R01015, EC 5.3.1.1). Catalysed by triosephosphate isomerase (TIM): CS378_02975.
- D-Fructose 1-phosphate <=> Glycerone phosphate + D-Glyceraldehyde (R02568, EC 4.1.2.13). Catalysed by fructose-bisphosphate aldolase, class II: CS378_09990.
- D-Fructose 1-phosphate => D-Fructose 1,6-bisphosphate. ATP + D-Fructose 1-phosphate <=> ADP + D-Fructose 1,6-bisphosphate (R13203, EC 2.7.1.56). Catalysed by 1-phosphofructokinase: CS378_01780, CS378_09130.
- D-Fructose => D-Fructose 1-phosphate. Protein N(pi)-phospho-L-histidine + D-Fructose <=> Protein histidine + D-Fructose 1-phosphate (R03232, EC 2.7.1.202). Catalysed by fructose PTS system EIIBC or EIIC component: CS378_01775.
- 1,4-beta-D-Mannan => D-Mannose. 1,4-beta-D-Mannan + (n-1) H2O <=> n D-Mannose (R01332, EC 3.2.1.78). Catalysed by mannan endo-1,4-beta-mannosidase: CS378_02415.
- 2-Dehydro-3-deoxy-L-rhamnonate => 2,4-Diketo-3-deoxy-L-fuconate. 2-Dehydro-3-deoxy-L-rhamnonate + NAD+ <=> 2,4-Diketo-3-deoxy-L-fuconate + NADH + H+ (R11339, EC 1.1.1.401). Catalysed by 2-dehydro-3-deoxy-L-rhamnonate dehydrogenase (NAD+): CS378_14855.
- D-Sorbitol <=> D-Fructose. D-Sorbitol + NAD+ <=> D-Fructose + NADH + H+ (R00875, EC 1.1.1.14). Catalysed by L-iditol 2-dehydrogenase: CS378_23080.
- L-Fuculose 1-phosphate => (S)-Lactaldehyde + Glycerone phosphate. L-Fuculose 1-phosphate <=> Glycerone phosphate + (S)-Lactaldehyde (R02262, EC 4.1.2.17). Catalysed by L-fuculose-phosphate aldolase: CS378_20295.
- D-Allose 6-phosphate <=> D-Allulose 6-phosphate (R09030, EC 5.3.1.6). Catalysed by ribose 5-phosphate isomerase B: CS378_00630.
- Mannitol <=> D-Fructose. Mannitol + NAD+ <=> D-Fructose + NADH + H+ (R00868, EC 1.1.1.67). Catalysed by mannitol 2-dehydrogenase: CS378_23085.

Modules complete in this genome:
- GDP-Man biosynthesis, Fru-6P => GDP-Man (M01000)
